One subsystem of AGORA2 Anaerostipes hadrus ERR1022288, a genome-scale metabolic model of Anaerostipes hadrus ERR1022288, version 2.01: 14 reactions and 10 genes.

- Glyceraldehyde 3-phosphate + proton + Pyruvate => Carbon dioxide + 1-deoxy-D-xylulose 5-phosphate in the cytosol. 1-deoxy-D-xylulose 5-phosphate synthase (EC 4.1.3.37), encoded by ERR1022288.contigs.RAST.CDS.1060 or ERR1022288.contigs.RAST.CDS.2022. MetaNetX MNXR55306.
- 1-deoxy-D-xylulose 5-phosphate + proton + Nicotinamide adenine dinucleotide phosphate - reduced <=> 2-C-methyl-D-erythritol 4-phosphate + Nicotinamide adenine dinucleotide phosphate in the cytosol. 1-deoxy-D-xylulose reductoisomerase, reversible (EC 1.1.1.267), encoded by ERR1022288.contigs.RAST.CDS.1091. MetaNetX MNXR1818.
- 2-C-methyl-D-erythritol 4-phosphate + CTP + proton => 4-(cytidine 5-diphospho)-2-C-methyl-D-erythritol + Diphosphate in the cytosol. 2-C-methyl-D-erythritol 4-phosphate cytidylyltransferase (EC 2.7.7.60), encoded by ERR1022288.contigs.RAST.CDS.32. MetaNetX MNXR69431.
- 4-(cytidine 5-diphospho)-2-C-methyl-D-erythritol + ATP => 2-phospho-4-(cytidine 5-diphospho)-2-C-methyl-D-erythritol + ADP + proton in the cytosol. 4-(cytidine 5-diphospho)-2-C-methyl-D-erythritol kinase (EC 2.7.1.148), encoded by ERR1022288.contigs.RAST.CDS.1413. MetaNetX MNXR1102.
- 2-phospho-4-(cytidine 5-diphospho)-2-C-methyl-D-erythritol => 2-C-methyl-D-erythritol 2,4-cyclodiphosphate + CMP in the cytosol. 2-C-methyl-D-erythritol 2,4-cyclodiphosphate synthase (EC 4.6.1.12), encoded by ERR1022288.contigs.RAST.CDS.274. MetaNetX MNXR3474.
- 2-C-methyl-D-erythritol 2,4-cyclodiphosphate + Nicotinamide adenine dinucleotide - reduced => 1-hydroxy-2-methyl-2-(E)-butenyl 4-diphosphate + Water + Nicotinamide adenine dinucleotide in the cytosol. 2C-methyl-D-erythritol 2,4 cyclodiphosphate dehydratase (EC 1.17.7.1), encoded by ERR1022288.contigs.RAST.CDS.1093. MetaNetX MNXR55700.
- 1-hydroxy-2-methyl-2-(E)-butenyl 4-diphosphate + proton + Nicotinamide adenine dinucleotide - reduced => Dimethylallyl diphosphate + Water + Nicotinamide adenine dinucleotide in the cytosol. 1-hydroxy-2-methyl-2-(E)-butenyl 4-diphosphate reductase (dmpp) (EC 1.17.1.2), encoded by ERR1022288.contigs.RAST.CDS.719. MetaNetX MNXR68731.
- 1-hydroxy-2-methyl-2-(E)-butenyl 4-diphosphate + proton + Nicotinamide adenine dinucleotide phosphate - reduced <=> Dimethylallyl diphosphate + Water + Nicotinamide adenine dinucleotide phosphate in the cytosol. 4-hydroxy-3-methylbut-2-enyl diphosphate reductase (NADP), reversible (EC 1.17.1.2), encoded by ERR1022288.contigs.RAST.CDS.719. MetaNetX MNXR71767.
- 1-hydroxy-2-methyl-2-(E)-butenyl 4-diphosphate + proton + Nicotinamide adenine dinucleotide - reduced => Water + Isopentenyl diphosphate + Nicotinamide adenine dinucleotide in the cytosol. 1-hydroxy-2-methyl-2-(E)-butenyl 4-diphosphate reductase (ipdp) (EC 1.17.1.2), encoded by ERR1022288.contigs.RAST.CDS.719. MetaNetX MNXR55660.
- 2-trans,6-trans,10-trans-geranylgeranyl diphosphate(3-) + Isopentenyl diphosphate => all-trans-Pentaprenyl diphosphate + Diphosphate in the cytosol. geranylgeranyltranstransferase (EC 2.5.1.81), encoded by ERR1022288.contigs.RAST.CDS.1748 or ERR1022288.contigs.RAST.CDS.1749. MetaNetX MNXR71442.
- Isopentenyl diphosphate + all-trans-Pentaprenyl diphosphate => all-trans-Hexaprenyl diphosphate + Diphosphate in the cytosol. trans-pentaprenyltranstransferase (EC 2.5.1.90), encoded by ERR1022288.contigs.RAST.CDS.1749 or ERR1022288.contigs.RAST.CDS.1748. MetaNetX MNXR74519.
- all-trans-Hexaprenyl diphosphate + Isopentenyl diphosphate => all-trans-Heptaprenyl diphosphate + Diphosphate in the cytosol. trans-hexaprenyltranstransferase (EC 2.5.1.30), encoded by unknown gene and (ERR1022288.contigs.RAST.CDS.1748 or ERR1022288.contigs.RAST.CDS.1749). MetaNetX MNXR69238.
- all-trans-Heptaprenyl diphosphate + Isopentenyl diphosphate => all-trans-Octaprenyl diphosphate + Diphosphate in the cytosol. all-trans-Heptaprenyltransferase (EC 2.5.1.90), no gene assigned. MetaNetX MNXR74518.
- 1-hydroxy-2-methyl-2-(E)-butenyl 4-diphosphate + proton + Nicotinamide adenine dinucleotide phosphate - reduced => Water + Isopentenyl diphosphate + Nicotinamide adenine dinucleotide phosphate in the cytosol. isopentenyl-diphosphateNAD(P)+ oxidoreductase (EC 1.17.1.2), encoded by ERR1022288.contigs.RAST.CDS.719. MetaNetX MNXR57060.

Subsystem: Terpenoid backbone biosynthesis